Tetrahydrofolate interconversion in Trypanosoma cruzi marinkellei

Class: One-carbon metabolism. Proteins placed by automatic annotation (unreviewed entries).

Member: glycine hydroxymethyltransferase (EC 2.1.2.1). Genes: MOQ_008807 (K2MYR0)
  (6R)-5,10-methylene-5,6,7,8-tetrahydrofolate + glycine + H2O = (6S)-5,6,7,8-tetrahydrofolate + L-serine [RHEA:15481]
Other members. Genes: MOQ_002009 (K2NJ63)
